Organism: Aquilegia oxysepala
Source: MapMan bin assignment (PLAZA 5.0)

Genes assigned to this bin (1):
- Aqoxy4G00814

MapMan bin: Solute transport > channels > VIC superfamily > voltage-gated calcium cation channel (TPC)
Identifier: 24.3.2.1
Parent bin: Solute transport > channels > VIC superfamily
